A KEGG organism pathway
Organism: Meriones unguiculatus (Mongolian gerbil) (Eukaryotes > Animals > Mammals > Rodents)
Genes are placed on KEGG's reference pathway by orthology. The organism may not use every step.

[Interactions and regulation (reference wiring, genes placed by orthology)]
Key: -> activation, -| inhibition, => induced expression, =| repressed expression, --- binding, -+- dissociation, ..> indirect effect, -/- lost interaction, ... state change.
Uba1 group (Uba1, Uba7, 110540421 [UBE1], 132651891 [UBE1], 132651912 [UBE1], 132651914 [UBE1], 132651915 [UBE1], 132651916 [UBE1], 132651917 [UBE1]) --- Uba52 group (Uba52, Rps27a, Ubb, Ubc, 110543957 [RP-L40e], 110548403 [RP-L40e], 110540431 [RP-S27Ae], 110541492 [RP-S27Ae], 110548502 [RP-S27Ae], 110556561 [RP-S27Ae], 110558357 [RP-S27Ae], 110561701 [RP-S27Ae], 132649061 [RP-S27Ae])
Prkn -/- Ube2l3 group (Ube2l3, Ube2l6, 110559915 [UBE2L3], 132657109 [UBE2L3]); the complex of Psma6 group (Psma6, Psma2, Psma4, Psma8, Psma7, Psma5, Psma1, Psma3, Psmb6, Psmb7, Psmb3, Psmb2, Psmb5, Psmb1, Psmb4, 110564795 [PSMA2], 110550164 [PSMB3]) + Psmc2 group (Psmc2, Psmc1, Psmc4, Psmc6, Psmc3, Psmc5, Psmd2, Psmd1, Psmd3, Psmd9, Psmd12, Psmd11, Psmd6, Psmd7, Psmd13, Psmd4, Psmd14, Psmd8, Adrm1, Sem1); Snca; Gpr37; Septin5; Sncaip
Ube2l3 group --- Uba52 group
Uba52 group --- Uba52 group
Snca -| the complex of Psma6 group + Psmc2 group
Snca -| Hspa5
Hspa5 -| Atf6; Ern1; Eif2ak3
Atf6 => Ddit3
Eif2ak3 -> Eif2s1
Eif2s1 -> Atf4
Atf4 => Ddit3
Ern1 -> Xbp1
Adenosine -> Adora2a
Adora2a -> Gnal/110563608 [GNAS]
Gnal/110563608 [GNAS] -> Adcy5
Adcy5 -> 3',5'-Cyclic AMP
3',5'-Cyclic AMP -> Prkaca/Prkacb
Calcium cation -> Calml4 group (Calml4, Calm3, Calml3, Calm1, Calm2, 110560702 [CALM])
Calml4 group -> Camk2b group (Camk2b, Camk2a, Camk2g, Camk2d)
Camk2b group -> Mapt (phosphorylation)
Prkn -> Plcg1
Plcg1 -> D-myo-Inositol 1,4,5-trisphosphate; Diacylglycerol
D-myo-Inositol 1,4,5-trisphosphate -> Itpr1/Itpr2/Itpr3
Itpr1/Itpr2/Itpr3 -> Calcium cation
Prkn -/- Maoa/Maob
Snca -/- Th
Dopamine -/- Drd2; Drd1
Drd2 -/- Gnai1/Gnai3/Gnai2
Gnai1/Gnai3/Gnai2 -/- Adcy5
Drd1 -/- Gnal/110563608 [GNAS]
Gnal/110563608 [GNAS] -/- Adcy5
Adcy5 -/- 3',5'-Cyclic AMP
3',5'-Cyclic AMP -/- Prkaca/Prkacb
Snca -| Slc18a2/Slc18a1
Rotenone -| ND1 group (ND1, ND2, ND3, ND4, ND4L, ND5, ND6, Ndufv1, Ndufv2, Ndufv3, Ndufa1, Ndufa2, Ndufa3, Coxfa4l2, Coxfa4, Ndufa5, Ndufa6, Ndufa7, Ndufa8, Ndufa9, Ndufa10, Ndufab1, Ndufa11, Ndufa12, Ndufa13, Ndufb1, Ndufb2, Ndufb3, Ndufb4, Ndufb5, Ndufb6, Ndufb7, Ndufb8, Ndufb9, Ndufb10, Ndufb11, Ndufs1, Ndufs2, Ndufs3, Ndufs4, Ndufs5, Ndufs6, Ndufs7, Ndufs8, Ndufc1, Ndufc2, 110554348 [NDUFV3], 110548267 [NDUFA1], 110560771 [NDUFA1], 110566751 [NDUFA3], 132649951 [NDUFA3], 110542118 [NDUFA5], 110554838 [NDUFAB1], 132646281 [NDUFB1], 132646755 [NDUFB1], 132652734 [NDUFB1], 110559628 [NDUFS6])
Manganese -| Sdha group (Sdha, Sdhb, Sdhc, Sdhd, 110565511 [SDHB])
1-Methyl-4-phenylpyridinium -| ND1 group
Pink1 -| ND1 group
Snca -| ND1 group
Calcium cation -> Vdac1 group (Vdac1, Slc25a4, Slc25a5, Slc25a31, Ppif, Vdac2, Vdac3)
Vdac1 group -> 110545164 [CYC] group (110545164 [CYC], 110549868 [CYC], 110552819 [CYC], 110555979 [CYC], 110559601 [CYC], 110563439 [CYC])
110545164 [CYC] group -> Casp9
Casp9 -> Casp3
Trap1 -| 110545164 [CYC] group
Pink1 -/- Htra2
Htra2 -| 110545164 [CYC] group
Apaf1 -> Casp9
Maneb -| CYTB group (CYTB, 110558163 [UQCRFS1], 110562123 [CYC1], 110565565 [QCR1], 110547840 [QCR2], 110563073 [QCR6], 110541587 [QCR7], 110566245 [QCR7], 110548775 [QCR8], 110561759 [QCR8], 110546118 [QCR9], 110551313 [QCR10], 132652984 [QCR10])
Pink1 -/- Prkn
Prkn -/- Mfn1/Mfn2
Park7 -/- Bcl2l1
Bcl2l1 -/- Bax
Bax -> 110545164 [CYC] group
Prkn -/- Bax
Snca -| Kif5b group (Kif5b, Kif5c, Kif5a, Klc4, Klc3, Klc2, Klc1)
Tuba8 group (Tuba8, Tubal3, 110547396 [TUBA], 110547423 [TUBA], 110548597 [TUBA], 110566956 [TUBA], 132654295 [TUBA], 132655748 [TUBA]) --- Tubb6 group (Tubb6, Tubb2a, Tubb3, Tubb4a, Tubb1, Tubb4b, Tubb, 110540284 [TUBB])
Reactive oxygen species -| Keap1; Txn/Txn2
Txn/Txn2 -| the complex of Daxx + Map3k5
the complex of Daxx + Map3k5 -> Mapk8/Mapk9/Mapk10
Keap1 -| Nfe2l2
Nfe2l2 => Txn/Txn2
Daxx -/- Park7; Tp53
Park7 -/- the complex of Daxx + Map3k5; Nfe2l2; Tp53
Tp53 => Dusp1

[Genes]
Psmd14 (110539381): 26S proteasome non-ATPase regulatory subunit 14 isoform X1 [K03030]
Uba1 (110539393): ubiquitin-like modifier-activating enzyme 1 [K03178; EC 6.2.1.45]
Ndufb11 (110539398): NADH dehydrogenase [ubiquinone] 1 beta subcomplex subunit 11, mitochondrial [K11351]
Gnai1 (110539607): guanine nucleotide-binding protein G(i) subunit alpha-1 [K04630]
110539874: F-type H+-transporting ATPase subunit c [K02128]
110540133: cytochrome c oxidase subunit 7c [K02272]
110540284: tubulin beta [K07375]
110540421: ubiquitin-like modifier-activating enzyme 1 Y [K03178; EC 6.2.1.45]
110540431: ubiquitin-ribosomal protein eS31 fusion protein-like [K02977]
Tubb6 (110540436): tubulin beta-6 chain [K07375]
Maoa (110540491): amine oxidase [flavin-containing] A [K00274; EC 1.4.3.4]
110540936: superoxide dismutase [Cu-Zn]-like [K04565; EC 1.15.1.1]
Htra2 (110541049): serine protease HTRA2, mitochondrial isoform X1 [K08669; EC 3.4.21.108]
Ndufa8 (110541122): NADH dehydrogenase [ubiquinone] 1 alpha subcomplex subunit 8 [K03952]
Apaf1 (110541243): apoptotic protease-activating factor 1 isoform X1 [K02084]
Txn (110541283): thioredoxin [K03671]
110541492: ubiquitin-ribosomal protein eS31 fusion protein-like [K02977]
Maob (110541536): amine oxidase [flavin-containing] B [K00274; EC 1.4.3.4]
110541587: ubiquinol-cytochrome c reductase subunit 7 [K00417]
110541746: cytochrome c oxidase subunit 7b [K02271]
Lrrk2 (110541861): leucine-rich repeat serine/threonine-protein kinase 2 isoform X1 [K08844; EC 2.7.11.1]
110541909: cytochrome c oxidase subunit 7b [K02271]
Kif5b (110541972): kinesin-1 heavy chain [K10396; EC 5.6.1.3]
Sdhb (110542105): succinate dehydrogenase [ubiquinone] iron-sulfur subunit, mitochondrial [K00235; EC 1.3.5.1]
110542118: NADH dehydrogenase (ubiquinone) 1 alpha subcomplex subunit 5 [K03949]
Atp5po (110542169): ATP synthase subunit O, mitochondrial [K02137]
Slc39a7 (110543407): zinc transporter SLC39A7 [K14713]
110543482: cytochrome c oxidase subunit 7b [K02271]
Itpr3 (110543748): inositol 1,4,5-trisphosphate receptor type 3 [K04960]
110543957: LOW QUALITY PROTEIN: ubiquitin-like [K02927]
Daxx (110544110): death domain-associated protein 6 isoform X2 [K02308]
Ndufv2 (110544152): NADH dehydrogenase [ubiquinone] flavoprotein 2, mitochondrial isoform X1 [K03943; EC 7.1.1.2]
110544616: cytochrome c oxidase subunit 5b [K02265]
Tubb2a (110544926): tubulin beta-2A chain [K07375]
Pink1 (110544995): serine/threonine-protein kinase PINK1, mitochondrial [K05688; EC 2.7.11.1]
Casp9 (110545060): caspase-9 isoform X1 [K04399; EC 3.4.22.62]
Ube2g2 (110545083): ubiquitin-conjugating enzyme E2 G2 [K04555; EC 2.3.2.23]
Psmd11 (110545092): 26S proteasome non-ATPase regulatory subunit 11 [K03036]
Ndufc1 (110545137): NADH dehydrogenase [ubiquinone] 1 subunit C1, mitochondrial [K03967]
110545164: cytochrome c [K08738]
Tubb3 (110545240): tubulin beta-3 chain [K07375]
Psmd9 (110545336): 26S proteasome non-ATPase regulatory subunit 9 [K06693]
Sdha (110545371): succinate dehydrogenase [ubiquinone] flavoprotein subunit, mitochondrial [K00234; EC 1.3.5.1]
Ndufs6 (110545374): NADH dehydrogenase [ubiquinone] iron-sulfur protein 6, mitochondrial isoform X1 [K03939]
Slc6a3 (110545376): sodium-dependent dopamine transporter [K05036]
110545438: cytochrome c oxidase subunit 5b [K02265]
Gnai3 (110545517): guanine nucleotide-binding protein G(i) subunit alpha-3 [K04630]
Psma5 (110545536): proteasome subunit alpha type-5 [K02729; EC 3.4.25.1]
Ndufa9 (110545555): NADH dehydrogenase [ubiquinone] 1 alpha subcomplex subunit 9, mitochondrial [K03953]
Atp5f1c (110545613): ATP synthase subunit gamma, mitochondrial isoform X1 [K02136]
Mapt (110545637): microtubule-associated protein tau isoform X11 [K04380]
Ndufa10 (110545748): NADH dehydrogenase [ubiquinone] 1 alpha subcomplex subunit 10, mitochondrial [K03954]
Ndufb2 (110545792): NADH dehydrogenase [ubiquinone] 1 beta subcomplex subunit 2, mitochondrial [K03958]
Ndufb7 (110545805): NADH dehydrogenase [ubiquinone] 1 beta subcomplex subunit 7 [K03963]
Prkaca (110545842): cAMP-dependent protein kinase catalytic subunit alpha isoform X1 [K04345; EC 2.7.11.11]
Trap1 (110545950): heat shock protein 75 kDa, mitochondrial [K09488]
Tuba8 (110546048): tubulin alpha-8 chain [K07374]
Camk2b (110546095): calcium/calmodulin-dependent protein kinase type II subunit beta isoform X8 [K04515; EC 2.7.11.17]
110546118: ubiquinol-cytochrome c reductase subunit 9 [K00419]
Xbp1 (110546119): LOW QUALITY PROTEIN: X-box-binding protein 1 [K09027]
Psmd7 (110546186): 26S proteasome non-ATPase regulatory subunit 7 [K03038]
Ndufa11 (110546256): NADH dehydrogenase [ubiquinone] 1 alpha subcomplex subunit 11 [K03956]
Tubb4a (110546263): tubulin beta-4A chain [K07375]
110546301: cytochrome c oxidase subunit 8 [K02273]
Drd2 (110546462): D(2) dopamine receptor isoform X1 [K04145]
Psmb7 (110546498): proteasome subunit beta type-7 [K02739; EC 3.4.25.1]
Slc39a9 (110546597): zinc transporter ZIP9 isoform X1 [K14715]
Camk2a (110546686): calcium/calmodulin-dependent protein kinase type II subunit alpha isoform X3 [K04515; EC 2.7.11.17]
110546715: superoxide dismutase [Cu-Zn]-like [K04565; EC 1.15.1.1]
Psmc5 (110547029): 26S proteasome regulatory subunit 8 isoform X1 [K03066]
Ern1 (110547039): serine/threonine-protein kinase/endoribonuclease IRE1 [K08852; EC 2.7.11.1, 3.1.26.-]
Ndufs8 (110547122): NADH dehydrogenase [ubiquinone] iron-sulfur protein 8, mitochondrial [K03941; EC 7.1.1.2]
Ndufv1 (110547204): NADH dehydrogenase [ubiquinone] flavoprotein 1, mitochondrial [K03942; EC 7.1.1.2]
Adcy5 (110547229): adenylate cyclase type 5 [K08045; EC 4.6.1.1]
Th (110547270): tyrosine 3-monooxygenase [K00501; EC 1.14.16.2]
Ndufc2 (110547304): NADH dehydrogenase [ubiquinone] 1 subunit C2 [K03968]
Ube2j1 (110547369): ubiquitin-conjugating enzyme E2 J1 isoform X1 [K10578; EC 2.3.2.23]
110547396: tubulin alpha-1B chain [K07374]
Slc39a11 (110547418): zinc transporter ZIP11 isoform X1 [K14717]
110547423: tubulin alpha-1C chain [K07374]
Atp5pd (110547691): ATP synthase subunit d, mitochondrial [K02138]
Uchl1 (110547740): ubiquitin carboxyl-terminal hydrolase isozyme L1 [K05611; EC 3.4.19.12]
Dusp1 (110547818): dual specificity protein phosphatase 1 [K21278; EC 3.1.3.16, 3.1.3.48]
110547840: cytochrome b-c1 complex subunit 2, mitochondrial [K00415]
110548267: NADH dehydrogenase (ubiquinone) 1 alpha subcomplex subunit 1 [K03945]
110548403: ubiquitin-ribosomal protein eL40 fusion protein-like isoform X1 [K02927]
Txn2 (110548461): thioredoxin, mitochondrial [K03671]
110548502: ubiquitin-ribosomal protein eS31 fusion protein-like [K02977]
110548597: tubulin alpha-3 chain [K07374]
110548775: ubiquinol-cytochrome c reductase subunit 8 [K00418]
Vdac2 (110548867): voltage-dependent anion-selective channel protein 2 [K15040]
Atp5f1b (110548986): ATP synthase subunit beta, mitochondrial [K02133; EC 7.1.2.2]
Uba52 (110549162): ubiquitin-ribosomal protein eL40 fusion protein [K02927]
Ndufa13 (110549185): NADH dehydrogenase [ubiquinone] 1 alpha subcomplex subunit 13 [K11353]
Sem1 (110549271): 26S proteasome complex subunit SEM1 [K10881]
Psmd2 (110549381): 26S proteasome non-ATPase regulatory subunit 2 [K03028]
Ndufa5 (110549558): NADH dehydrogenase [ubiquinone] 1 alpha subcomplex subunit 5 [K03949]
Vdac1 (110549632): voltage-dependent anion-selective channel protein 1 [K05862]
Ubb (110549783): polyubiquitin-B [K08770]
110549789: cytochrome c oxidase subunit 6c [K02268]
110549868: cytochrome c [K08738]
Psmb5 (110550054): proteasome subunit beta type-5 [K02737; EC 3.4.25.1]
Bcl2l1 (110550083): bcl-2-like protein 1 isoform X1 [K04570]
110550097: cytochrome c oxidase subunit 4 [K02263]
110550164: proteasome subunit beta type-3-like [K02735; EC 3.4.25.1]
Psma8 (110550211): proteasome subunit alpha-type 8 [K02731; EC 3.4.25.1]
Klc4 (110550346): kinesin light chain 4 [K10407]
Calml4 (110550527): calmodulin-like protein 4 isoform X1 [K02183]
Ndufab1 (110550637): acyl carrier protein, mitochondrial [K03955]
Psmd12 (110550666): 26S proteasome non-ATPase regulatory subunit 12 [K03035]
Ndufs3 (110550736): NADH dehydrogenase [ubiquinone] iron-sulfur protein 3, mitochondrial [K03936; EC 7.1.1.2]
Psmc3 (110550750): 26S proteasome regulatory subunit 6A isoform X1 [K03065]
Slc39a13 (110550753): zinc transporter ZIP13 isoform X1 [K14719]
110551006: cytochrome c oxidase subunit 6b [K02267]
110551144: cytochrome c oxidase subunit 4 [K02263]
110551313: ubiquinol-cytochrome c reductase subunit 10 [K00420]
Ndufs7 (110551378): NADH dehydrogenase [ubiquinone] iron-sulfur protein 7, mitochondrial isoform X2 [K03940; EC 7.1.1.2]
Atp5f1d (110551379): ATP synthase subunit delta, mitochondrial [K02134]
Klc3 (110551505): kinesin light chain 3 isoform X1 [K10407]
110551609: cytochrome c oxidase subunit 8 [K02273]
Slc39a14 (110551664): metal cation symporter ZIP14 isoform X1 [K14720]
110551767: cytochrome c oxidase subunit 7a [K02270]
Psma3 (110551820): proteasome subunit alpha type-3 isoform X1 [K02727; EC 3.4.25.1]
Ube2l6 (110551968): ubiquitin/ISG15-conjugating enzyme E2 L6 isoform X3 [K04553; EC 2.3.2.23]
Camk2g (110551996): calcium/calmodulin-dependent protein kinase type II subunit gamma isoform X2 [K04515; EC 2.7.11.17]
Psma4 (110552005): proteasome subunit alpha type-4 [K02728; EC 3.4.25.1]
Itpr1 (110552142): inositol 1,4,5-trisphosphate receptor type 1 [K04958]
Psmc6 (110552217): 26S proteasome regulatory subunit 10B [K03064]
Slc18a2 (110552258): synaptic vesicular amine transporter isoform X1 [K08155]
Mapk8 (110552285): mitogen-activated protein kinase 8 isoform X1 [K04440; EC 2.7.11.24]
Atp5mc2 (110552332): ATP synthase F(0) complex subunit C2, mitochondrial [K02128]
Ndufb9 (110552437): NADH dehydrogenase [ubiquinone] 1 beta subcomplex subunit 9 isoform X1 [K03965]
Psmd8 (110552552): 26S proteasome non-ATPase regulatory subunit 8 [K03031]
Calm3 (110552646): calmodulin-3 [K02183]
Plcg1 (110552794): 1-phosphatidylinositol 4,5-bisphosphate phosphodiesterase gamma-1 isoform X1 [K01116; EC 3.1.4.11]
110552819: cytochrome c [K08738]
Ndufb10 (110553035): NADH dehydrogenase [ubiquinone] 1 beta subcomplex subunit 10 [K03966]
Ndufv3 (110553314): NADH dehydrogenase [ubiquinone] flavoprotein 3, mitochondrial isoform X2 [K03944]
Septin5 (110553336): septin-5 isoform X1 [K04557]
Atp5mc1 (110553412): ATP synthase F(0) complex subunit C1, mitochondrial [K02128]
Atp5f1a (110553531): ATP synthase subunit alpha, mitochondrial [K02132]
110553739: cytochrome c oxidase subunit 6a [K02266]
Adora2a (110553862): adenosine receptor A2a [K04266]
110553885: cytochrome c oxidase subunit 8 [K02273]
Psmd13 (110553898): 26S proteasome non-ATPase regulatory subunit 13 [K03039]
Adrm1 (110554017): proteasomal ubiquitin receptor ADRM1 [K06691]
Psma7 (110554020): proteasome subunit alpha type-7 [K02731; EC 3.4.25.1]
Drd1 (110554059): D(1A) dopamine receptor [K04144]
Ndufa6 (110554107): NADH dehydrogenase [ubiquinone] 1 alpha subcomplex subunit 6 [K03950]
Slc39a1 (110554251): zinc transporter ZIP1 [K14709]
Psmb3 (110554283): proteasome subunit beta type-3 [K02735; EC 3.4.25.1]
110554348: NADH dehydrogenase (ubiquinone) flavoprotein 3 [K03944]
Ndufs2 (110554424): NADH dehydrogenase [ubiquinone] iron-sulfur protein 2, mitochondrial isoform X2 [K03935; EC 7.1.1.2]
Atf6 (110554441): cyclic AMP-dependent transcription factor ATF-6 alpha [K09054]
Sdhc (110554447): succinate dehydrogenase cytochrome b560 subunit, mitochondrial [K00236]
Ubc (110554559): polyubiquitin-C [K08770]
Map3k5 (110554628): mitogen-activated protein kinase kinase kinase 5 isoform X1 [K04426; EC 2.7.11.25]
Psmc2 (110554806): 26S proteasome regulatory subunit 7 [K03061]
110554838: NADH dehydrogenase (ubiquinone) 1 alpha/beta subcomplex 1, acyl-carrier protein [K03955]
Prkn (110554861): E3 ubiquitin-protein ligase parkin isoform X1 [K04556; EC 2.3.2.31]
Ndufa12 (110554924): NADH dehydrogenase [ubiquinone] 1 alpha subcomplex subunit 12 [K11352]
Prkacb (110555016): cAMP-dependent protein kinase catalytic subunit beta isoform X1 [K04345; EC 2.7.11.11]
Psmb4 (110555082): proteasome subunit beta type-4 [K02736; EC 3.4.25.1]
Psmd4 (110555092): 26S proteasome non-ATPase regulatory subunit 4 isoform X1 [K03029]
Tp53 (110555127): cellular tumor antigen p53 isoform X1 [K04451]
Ndufs1 (110555344): NADH-ubiquinone oxidoreductase 75 kDa subunit, mitochondrial [K03934; EC 7.1.1.2]
Cox7a2l (110555467): cytochrome c oxidase subunit 7a [K02270]
Ryr3 (110555488): ryanodine receptor 3 [K04963]
Slc39a3 (110555585): zinc transporter ZIP3 [K14709]
Mfn2 (110555747): mitofusin-2 isoform X2 [K06030; EC 3.6.5.-]
Keap1 (110555771): kelch-like ECH-associated protein 1 [K10456]
Slc39a6 (110555796): zinc transporter ZIP6 [K14712]
110555979: cytochrome c [K08738]
Ndufa3 (110556000): NADH dehydrogenase [ubiquinone] 1 alpha subcomplex subunit 3 [K03947]
Ndufb8 (110556042): NADH dehydrogenase [ubiquinone] 1 beta subcomplex subunit 8, mitochondrial isoform X1 [K03964]
Psma1 (110556049): proteasome subunit alpha type-1 [K02725; EC 3.4.25.1]
Psmd1 (110556119): 26S proteasome non-ATPase regulatory subunit 1 [K03032]
Ndufb5 (110556258): NADH dehydrogenase [ubiquinone] 1 beta subcomplex subunit 5, mitochondrial [K03961]
Mfn1 (110556261): mitofusin-1 isoform X1 [K21356; EC 3.6.5.-]
Ndufb1 (110556444): NADH dehydrogenase [ubiquinone] 1 beta subcomplex subunit 1 isoform X1 [K03957]
Klc2 (110556479): kinesin light chain 2 [K10407]
110556561: ubiquitin-ribosomal protein eS31 fusion protein-like [K02977]
Atp5mc3 (110556580): ATP synthase F(0) complex subunit C3, mitochondrial [K02128]
Vdac3 (110556618): voltage-dependent anion-selective channel protein 3 [K15041]
Slc25a4 (110556812): ADP/ATP translocase 1 [K05863]
Atp5f1e (110556817): ATP synthase subunit epsilon, mitochondrial [K02135]
Tubb1 (110556819): tubulin beta-1 chain isoform X1 [K07375]
Tubb4b (110557020): tubulin beta-4B chain [K07375]
Eif2s1 (110557056): eukaryotic translation initiation factor 2 subunit 1 [K03237]
Tubb (110557133): tubulin beta chain [K07375]
Psmb6 (110557331): proteasome subunit beta type-6 [K02738; EC 3.4.25.1]
Rps27a (110557352): ubiquitin-ribosomal protein eS31 fusion protein [K02977]
Ndufa2 (110557374): NADH dehydrogenase [ubiquinone] 1 alpha subcomplex subunit 2 [K03946]
Mapk9 (110557386): mitogen-activated protein kinase 9 isoform X1 [K04440; EC 2.7.11.24]
Slc18a1 (110557633): chromaffin granule amine transporter [K08155]
Ndufb3 (110557661): NADH dehydrogenase [ubiquinone] 1 beta subcomplex subunit 3 [K03959]
Psmd6 (110557703): 26S proteasome non-ATPase regulatory subunit 6 [K03037]
Slc39a2 (110557732): zinc transporter ZIP2 isoform X1 [K14709]
Psmb2 (110557901): proteasome subunit beta type-2 [K02734; EC 3.4.25.1]
Mcu (110557989): calcium uniporter protein, mitochondrial isoform X1 [K20858]
Ndufa7 (110558125): NADH dehydrogenase [ubiquinone] 1 alpha subcomplex subunit 7 isoform X1 [K03951]
110558163: cytochrome b-c1 complex subunit Rieske, mitochondrial [K00411; EC 7.1.1.8]
110558357: ubiquitin-ribosomal protein eS31 fusion protein-like [K02977]
Psmd3 (110558494): 26S proteasome non-ATPase regulatory subunit 3 [K03033]
110558544: cytochrome c oxidase subunit 5a [K02264]
Kif5c (110558877): kinesin heavy chain [K10396; EC 5.6.1.3]
Itpr2 (110558908): inositol 1,4,5-trisphosphate receptor type 2 isoform X1 [K04959]
Ube2l3 (110559206): ubiquitin-conjugating enzyme E2 L3 isoform X1 [K04552; EC 2.3.2.23]
110559331: F-type H+-transporting ATPase subunit c [K02128]
Slc39a5 (110559402): zinc transporter ZIP5 [K14711]
Psma2 (110559462): proteasome subunit alpha type-2 [K02726; EC 3.4.25.1]
110559601: cytochrome c [K08738]
110559628: NADH dehydrogenase (ubiquinone) Fe-S protein 6 [K03939]
110559915: ubiquitin-conjugating enzyme E2 L3-like [K04552; EC 2.3.2.23]
Gpr37 (110559922): prosaposin receptor GPR37 [K04243]
Klc1 (110560172): kinesin light chain 1 isoform X1 [K10407]
Ube2j2 (110560202): ubiquitin-conjugating enzyme E2 J2 isoform X1 [K04554; EC 2.3.2.23]
Park7 (110560422): Parkinson disease protein 7 isoform X1 [K05687; EC 3.5.1.124]
Bax (110560658): apoptosis regulator BAX isoform X1 [K02159]
Psmc1 (110560664): 26S proteasome regulatory subunit 4 [K03062]
Calml3 (110560701): calmodulin-like protein 3 [K02183]
110560702: calmodulin-4-like [K02183]
Tubal3 (110560703): tubulin alpha chain-like 3 isoform X1 [K07374]
110560771: NADH dehydrogenase (ubiquinone) 1 alpha subcomplex subunit 1 [K03945]
Sncaip (110560985): synphilin-1 isoform X2 [K04558]
110561068: cytochrome c oxidase subunit 6b [K02267]
Ube2g1 (110561124): ubiquitin-conjugating enzyme E2 G1 [K10575; EC 2.3.2.23]
Psmb1 (110561128): proteasome subunit beta type-1 [K02732; EC 3.4.25.1]
Eif2ak3 (110561216): eukaryotic translation initiation factor 2-alpha kinase 3 [K08860; EC 2.7.11.1]
Kif5a (110561398): kinesin heavy chain [K10396; EC 5.6.1.3]
Ddit3 (110561450): DNA damage-inducible transcript 3 protein [K04452]
Calm1 (110561484): calmodulin-1 [K02183]
Slc11a2 (110561547): natural resistance-associated macrophage protein 2 isoform X1 [K21398]
Coxfa4l2 (110561559): NADH dehydrogenase [ubiquinone] 1 alpha subcomplex subunit 4-like 2 [K03948]
Ndufb6 (110561664): NADH dehydrogenase [ubiquinone] 1 beta subcomplex subunit 6 [K03962]
110561701: ubiquitin-ribosomal protein eS31 fusion protein-like [K02977]
110561759: ubiquinol-cytochrome c reductase subunit 8 [K00418]
Sdhd (110562010): succinate dehydrogenase [ubiquinone] cytochrome b small subunit, mitochondrial [K00237]
110562020: cytochrome c oxidase subunit 8 [K02273]
Nfe2l2 (110562029): nuclear factor erythroid 2-related factor 2 isoform X1 [K05638]
Atp5pb (110562102): ATP synthase F(0) complex subunit B1, mitochondrial [K02127]
110562123: ubiquinol-cytochrome c reductase cytochrome c1 subunit [K00413]
Slc39a4 (110562354): zinc transporter ZIP4 [K14710]
Psma6 (110562402): proteasome subunit alpha type-6 [K02730; EC 3.4.25.1]
Gnal (110562438): guanine nucleotide-binding protein G(olf) subunit alpha isoform X1 [K04633]
Snca (110562566): alpha-synuclein [K04528]
Slc39a8 (110562611): metal cation symporter ZIP8 [K14714]
110562708: cytochrome c oxidase subunit 7a [K02270]
Mapk10 (110562875): mitogen-activated protein kinase 10 isoform X1 [K04440; EC 2.7.11.24]
Calm2 (110562918): calmodulin-2 [K02183]
110563073: ubiquinol-cytochrome c reductase subunit 6 [K00416]
Psmc4 (110563272): 26S proteasome regulatory subunit 6B [K03063]
110563439: cytochrome c [K08738]
Slc39a10 (110563513): zinc transporter ZIP10 [K14716]
110563608: guanine nucleotide-binding protein G(s) subunit alpha [K04632]
Sod1 (110563717): superoxide dismutase [Cu-Zn] [K04565; EC 1.15.1.1]
Hspa5 (110563757): endoplasmic reticulum chaperone BiP [K09490; EC 5.6.1.10]
Ndufa1 (110563820): NADH dehydrogenase [ubiquinone] 1 alpha subcomplex subunit 1 [K03945]
110563852: cytochrome c oxidase subunit 6c [K02268]
Ndufs5 (110563867): NADH dehydrogenase [ubiquinone] iron-sulfur protein 5 [K03938]
Atf4 (110564629): cyclic AMP-dependent transcription factor ATF-4 [K04374]
Gnai2 (110564775): guanine nucleotide-binding protein G(i) subunit alpha-2 [K04630]
110564795: proteasome subunit alpha type-2-like [K02726; EC 3.4.25.1]
Uba7 (110564958): ubiquitin-like modifier-activating enzyme 7 isoform X2 [K10698; EC 6.2.1.45]
110565114: cytochrome c oxidase subunit 7b [K02271]
Slc39a12 (110565129): zinc transporter ZIP12 isoform X1 [K14718]
Atp5pf (110565199): ATP synthase-coupling factor 6, mitochondrial [K02131]
Ndufb4 (110565338): NADH dehydrogenase [ubiquinone] 1 beta subcomplex subunit 4 [K03960]
Ppif (110565488): peptidyl-prolyl cis-trans isomerase F, mitochondrial isoform X2 [K09565; EC 5.2.1.8]
Ndufs4 (110565491): NADH dehydrogenase [ubiquinone] iron-sulfur protein 4, mitochondrial [K03937]
110565511: succinate dehydrogenase [ubiquinone] iron-sulfur subunit, mitochondrial [K00235; EC 1.3.5.1]
Camk2d (110565513): calcium/calmodulin-dependent protein kinase type II subunit delta isoform X1 [K04515; EC 2.7.11.17]
110565565: cytochrome b-c1 complex subunit 1, mitochondrial [K00414]
Coxfa4 (110565792): cytochrome c oxidase subunit NDUFA4 [K03948]
110566245: ubiquinol-cytochrome c reductase subunit 7 [K00417]
Slc25a5 (110566446): ADP/ATP translocase 2 [K05863]
110566751: NADH dehydrogenase (ubiquinone) 1 alpha subcomplex subunit 3 [K03947]
110566956: tubulin alpha-4A chain isoform X1 [K07374]
Slc25a31 (110566972): ADP/ATP translocase 4 [K05863]
132646281: NADH dehydrogenase (ubiquinone) 1 beta subcomplex subunit 1 [K03957]
132646755: NADH dehydrogenase (ubiquinone) 1 beta subcomplex subunit 1 [K03957]
132647959: cytochrome c oxidase subunit 7b [K02271]
132649061: ubiquitin-ribosomal protein eS31 fusion protein [K02977]
132649951: NADH dehydrogenase (ubiquinone) 1 alpha subcomplex subunit 3 [K03947]
132651891: ubiquitin-like modifier-activating enzyme 1 Y [K03178; EC 6.2.1.45]
132651912: ubiquitin-like modifier-activating enzyme 1 Y [K03178; EC 6.2.1.45]
132651914: ubiquitin-like modifier-activating enzyme 1 Y [K03178; EC 6.2.1.45]
132651915: ubiquitin-like modifier-activating enzyme 1 Y [K03178; EC 6.2.1.45]
132651916: ubiquitin-like modifier-activating enzyme 1 Y [K03178; EC 6.2.1.45]
132651917: ubiquitin-like modifier-activating enzyme 1 Y [K03178; EC 6.2.1.45]
132652734: NADH dehydrogenase (ubiquinone) 1 beta subcomplex subunit 1 [K03957]
132652984: ubiquinol-cytochrome c reductase subunit 10 [K00420]
Casp3 (132653623): caspase-3 isoform X1 [K02187; EC 3.4.22.56]
132654295: tubulin alpha-3 chain [K07374]
132655748: tubulin alpha-1A chain [K07374]
132657109: ubiquitin-conjugating enzyme E2 L3-like [K04552; EC 2.3.2.23]
COX1 (18129805): cytochrome c oxidase subunit I [K02256; EC 7.1.1.9]
ND2 (18129806): NADH dehydrogenase subunit 2 [K03879; EC 7.1.1.2]
COX2 (18129807): cytochrome c oxidase subunit II [K02261]
ATP8 (18129808): ATP synthase F0 subunit 8 [K02125]
ATP6 (18129809): ATP synthase F0 subunit 6 [K02126]
COX3 (18129810): cytochrome c oxidase subunit III [K02262]
ND3 (18129811): NADH dehydrogenase subunit 3 [K03880; EC 7.1.1.2]
ND4L (18129812): NADH dehydrogenase subunit 4L [K03882; EC 7.1.1.2]
ND4 (18129813): NADH dehydrogenase subunit 4 [K03881; EC 7.1.1.2]
ND5 (18129814): NADH dehydrogenase subunit 5 [K03883; EC 7.1.1.2]
ND6 (18129815): NADH dehydrogenase subunit 6 [K03884; EC 7.1.1.2]
CYTB (18129816): cytochrome b [K00412]
ND1 (18129817): NADH dehydrogenase subunit 1 [K03878; EC 7.1.1.2]

[Compounds on the reference map, across all species]
ATP; Oxygen; ADP; Orthophosphate; Diphosphate; AMP; Hydrogen peroxide; Manganese; Calcium cation; L-Tyrosine; Diacylglycerol; Adenosine; 3,4-Dihydroxy-L-phenylalanine; 3',5'-Cyclic AMP; Superoxide; D-myo-Inositol 1,4,5-trisphosphate; Dopamine; 3,4-Dihydroxyphenylacetaldehyde; 1-Methyl-4-phenyl-1,2,3,6-tetrahydropyridine; Rotenone; 1-Methyl-4-phenylpyridinium; Paraquat; Maneb; Hydroxyl radical; Dopamine quinone; Reactive oxygen species

Name of this pathway: Parkinson disease - Meriones unguiculatus (Mongolian gerbil)
KEGG pathway mun05012
Class: Human Diseases > Neurodegenerative disease

Parkinson disease (PD) is a progressive neurodegenerative movement disorder that results primarily from the death of dopaminergic (DA) neurons in the substantia nigra pars compacta (SNc). Both environmental factors and mutations in familial PD-linked genes such as SNCA, Parkin, DJ-1, PINK1 and LRRK2 are associated with PD pathogenesis. These pathogenic mutations and environmental factors are known to cause disease due to oxidative stress, intracellular Ca2+ homeostasis impairment, mitochondrial dysfunctions and altered protein handling compromising key roles of DA neuronal function and survival. The demise of DA neurons located in the SNc leads to a drop in the dopaminergic input to the striatum, which is hypothesized to impede movement by inducing hypo and hyper activity in striatal spiny projection neurons (SPNs) of the direct (dSPNs) and indirect (iSPNs) pathways in the basal ganglia, respectively.

[Diseases]
Parkinson disease (H00057)

[Related pathways]
Oxidative phosphorylation; Tyrosine metabolism; Proteasome; Calcium signaling pathway; Ubiquitin mediated proteolysis; Mitophagy - animal; Protein processing in endoplasmic reticulum; Apoptosis; Dopaminergic synapse
